Ubiquinone biosynthesis in Solimonas terrae

Class: Cofactor biosynthesis. Proteins placed by automatic annotation (unreviewed entries).

Member: 4-hydroxybenzoate polyprenyltransferase (EC 2.5.1.39). Genes: ubiA (G7Y85_09830, A0A6M2BR36)
  all-trans-octaprenyl diphosphate + 4-hydroxybenzoate = 4-hydroxy-3-(all-trans-octaprenyl)benzoate + diphosphate [RHEA:27782]
Member: 2-methoxy-6-polyprenyl-1,4-benzoquinol methylase (EC 2.1.1.201); demethylmenaquinone methyltransferase (EC 2.1.1.163). Genes: ubiE (G7Y85_12225, A0A6M2BTJ0)
  a 2-methoxy-6-(all-trans-polyprenyl)benzene-1,4-diol + S-adenosyl-L-methionine = a 5-methoxy-2-methyl-3-(all-trans-polyprenyl)benzene-1,4-diol + S-adenosyl-L-homocysteine + H(+) [RHEA:28286]
  a 2-demethylmenaquinol + S-adenosyl-L-methionine = a menaquinol + S-adenosyl-L-homocysteine + H(+) [RHEA:42640]
Member: 3-demethylubiquinol 3-O-methyltransferase (EC 2.1.1.64); 2-polyprenyl-6-hydroxyphenol methylase (EC 2.1.1.222). Genes: ubiG (G7Y85_15510, A0A6M2BW25)
  a 3-demethylubiquinol + S-adenosyl-L-methionine = a ubiquinol + S-adenosyl-L-homocysteine + H(+) [RHEA:44380]
  a 3-(all-trans-polyprenyl)benzene-1,2-diol + S-adenosyl-L-methionine = a 2-methoxy-6-(all-trans-polyprenyl)phenol + S-adenosyl-L-homocysteine + H(+) [RHEA:31411]
Member: 3-demethoxyubiquinol 3-hydroxylase (EC 1.14.99.60). Genes: coq7 (G7Y85_10635, A0A6M2BRJ7)
  a 5-methoxy-2-methyl-3-(all-trans-polyprenyl)benzene-1,4-diol + AH2 + O2 = a 3-demethylubiquinol + A + H2O [RHEA:50908]
Other members. Genes: G7Y85_07535 (A0A6M2BQN8), ubiH (G7Y85_07530, A0A6M2BRG5), ubiK (G7Y85_09075, A0A6M2BSE1), ubiJ (G7Y85_12220, A0A6M2BT73), ubiB (G7Y85_12215, A0A6M2BU68)
